FoxO signaling pathway - Rhinopithecus bieti (black snub-nosed monkey)
KEGG pathway rbb04068
Organism: Rhinopithecus bieti (black snub-nosed monkey) (Eukaryotes > Animals > Mammals > Primates)
Genes are placed on KEGG's reference pathway by orthology. The organism may not use every step.
Class: Environmental Information Processing > Signal transduction

## Interactions and regulation (reference wiring, genes placed by orthology)
- TGFB1/TGFB2/TGFB3 activates TGFBR1/TGFBR2.
- TGFBR1/TGFBR2 activates SMAD3.
- ADP activates STK11.
- STK11 activates PRKAA2 group (PRKAA2, PRKAA1, PRKAB2, PRKAB1, PRKAG3, PRKAG2, PRKAG1) and FOXO1 group (FOXO1, FOXO3, FOXO4, FOXO6) by phosphorylation.
- PRKAA2 group activates FOXO1 group by phosphorylation.
- AMP activates STK11.
- SMAD4 activates SMAD3.
- MAPK9/MAPK10/MAPK8 activates FOXO1 group by phosphorylation.
- STK4 activates FOXO1 group by phosphorylation.
- NLK inhibits FOXO1 group by phosphorylation.
- IGF1 activates IGF1R.
- IGF1R activates IRS1/IRS2/IRS4.
- IRS1/IRS2/IRS4 activates PIK3CA group (PIK3CA, PIK3CD, PIK3CB, PIK3R2, PIK3R3, PIK3R1).
- PIK3CA group activates Phosphatidylinositol-3,4,5-trisphosphate.
- INS activates INSR.
- INSR activates IRS1/IRS2/IRS4.
- HOMER3/HOMER1/HOMER2 indirectly activates PIK3CA group.
- AKT3/AKT1/AKT2 activates CHUK/IKBKB by phosphorylation.
- AKT3/AKT1/AKT2 inhibits FOXO1 group by phosphorylation.
- CHUK/IKBKB inhibits FOXO1 group by phosphorylation.
- CHUK/IKBKB inhibits PTEN.
- PTEN inhibits Phosphatidylinositol-3,4,5-trisphosphate by dephosphorylation.
- SGK1/SGK2/SGK3 inhibits FOXO1 group by phosphorylation.
- SETD7 inhibits FOXO1 group by methylation.
- IL6 indirectly activates STAT3.
- STAT3 activates FOXO1 group.
- IL10 indirectly activates STAT3.
- AGAP2 indirectly activates PIK3CA group.
- CSNK1E activates FOXO1 group by phosphorylation.
- MAPK14 group (MAPK14, MAPK13, MAPK12, MAPK11) activates FOXO1 group by phosphorylation.
- CDK2 inhibits FOXO1 group by phosphorylation.
- PRMT1 activates FOXO1 group by methylation.
- USP7 inhibits FOXO1 group.
- FOXO1 group induces expression of CCNB1/CCNB2/CCNB3, CCND1/CCND2, CCNG2, CDKN2B, CDKN2D, CDKN1A, CDKN1B, RBL2, PLK1 group (PLK1, PLK2, PLK3, PLK4, 108517680 [PLK1]), GADD45B/GADD45A/GADD45G, FASLG, BCL2L11, TNFSF10, BCL6, BNIP3, ATG12, GABARAP group (GABARAP, GABARAPL2, GABARAPL1, 108517211 [GABARAP], 108545090 [GABARAP]), CAT, SOD2, ATM, PCK1/PCK2, G6PC1/G6PC3, IL7R, KLF2, S1PR1/S1PR4, RAG1/RAG2, FBXO32/FBXO25 and DEPP1.
- EGF activates EGFR.
- EGFR activates GRB2.
- GRB2 activates SOS2/SOS1.
- SOS2/SOS1 activates HRAS/KRAS/NRAS.
- HRAS/KRAS/NRAS activates BRAF/RAF1/ARAF.
- BRAF/RAF1/ARAF activates MAP2K1/MAP2K2 by phosphorylation.
- MAP2K1/MAP2K2 activates MAPK3/MAPK1 by phosphorylation.
- MAPK3/MAPK1 inhibits FOXO1 group by phosphorylation.

## Genes
- PIK3CA (108532960): LOW QUALITY PROTEIN: phosphatidylinositol 4,5-bisphosphate 3-kinase catalytic subunit alpha isoform [K00922; EC 2.7.1.153]
- PIK3CD (108539355): phosphatidylinositol 4,5-bisphosphate 3-kinase catalytic subunit delta isoform isoform X1 [K00922; EC 2.7.1.153]
- PIK3CB (108544591): LOW QUALITY PROTEIN: phosphatidylinositol 4,5-bisphosphate 3-kinase catalytic subunit beta isoform [K00922; EC 2.7.1.153]
- G6PC1 (108526779): glucose-6-phosphatase isoform X1 [K01084; EC 3.1.3.9]
- G6PC3 (108532178): glucose-6-phosphatase 3 isoform X1 [K01084; EC 3.1.3.9]
- PTEN (108527540): phosphatidylinositol 3,4,5-trisphosphate 3-phosphatase and dual-specificity protein phosphatase PTEN isoform X1 [K01110; EC 3.1.3.16, 3.1.3.48, 3.1.3.67]
- PCK1 (108515330): phosphoenolpyruvate carboxykinase, cytosolic [GTP] [K01596; EC 4.1.1.32]
- PCK2 (108540922): phosphoenolpyruvate carboxykinase [GTP], mitochondrial isoform X1 [K01596; EC 4.1.1.32]
- CDK2 (108516053): cyclin-dependent kinase 2 isoform X1 [K02206; EC 2.7.11.22]
- PIK3R2 (108534276): phosphatidylinositol 3-kinase regulatory subunit beta [K02649]
- PIK3R3 (108535636): phosphatidylinositol 3-kinase regulatory subunit gamma isoform X1 [K02649]
- PIK3R1 (108541175): phosphatidylinositol 3-kinase regulatory subunit alpha isoform X1 [K02649]
- HRAS (108543525): GTPase HRas isoform X1 [K02833]
- SOS2 (108513636): son of sevenless homolog 2 [K03099]
- SOS1 (108520869): son of sevenless homolog 1 [K03099]
- CAT (108513829): catalase [K03781; EC 1.11.1.6]
- SKP2 (108535053): S-phase kinase-associated protein 2 isoform X1 [K03875]
- S1PR1 (108519966): sphingosine 1-phosphate receptor 1 [K04288]
- S1PR4 (108512681): sphingosine 1-phosphate receptor 4 [K04293]
- EGF (108541026): pro-epidermal growth factor isoform X1 [K04357]
- EGFR (108522039): epidermal growth factor receptor isoform X1 [K04361; EC 2.7.10.1]
- GRB2 (108537414): growth factor receptor-bound protein 2 [K04364]
- BRAF (108541537): serine/threonine-protein kinase B-raf isoform X1 [K04365; EC 2.7.11.1]
- RAF1 (108517986): RAF proto-oncogene serine/threonine-protein kinase isoform X1 [K04366; EC 2.7.11.1]
- MAP2K1 (108514672): dual specificity mitogen-activated protein kinase kinase 1 [K04368; EC 2.7.12.2]
- MAP2K2 (108512087): dual specificity mitogen-activated protein kinase kinase 2 [K04369; EC 2.7.12.2]
- MAPK3 (108523695): mitogen-activated protein kinase 3 isoform X1 [K04371; EC 2.7.11.24]
- MAPK1 (108536070): mitogen-activated protein kinase 1 [K04371; EC 2.7.11.24]
- TGFBR2 (108516558): TGF-beta receptor type-2 [K04388; EC 2.7.11.30]
- FASLG (108526259): tumor necrosis factor ligand superfamily member 6 [K04389]
- GADD45B (108531451): growth arrest and DNA damage-inducible protein GADD45 beta [K04402]
- GADD45A (108532870): growth arrest and DNA damage-inducible protein GADD45 alpha [K04402]
- GADD45G (108538612): growth arrest and DNA damage-inducible protein GADD45 gamma [K04402]
- STK4 (108533369): serine\/threonine-protein kinase 4 [K04411]
- MAPK9 (108517508): mitogen-activated protein kinase 9 isoform X1 [K04440; EC 2.7.11.24]
- MAPK10 (108521141): mitogen-activated protein kinase 10 isoform X1 [K04440; EC 2.7.11.24]
- MAPK8 (108537794): mitogen-activated protein kinase 8 [K04440; EC 2.7.11.24]
- MAPK14 (108528326): mitogen-activated protein kinase 14 isoform X1 [K04441; EC 2.7.11.24]
- MAPK13 (108528327): mitogen-activated protein kinase 13 [K04441; EC 2.7.11.24]
- MAPK12 (108539403): mitogen-activated protein kinase 12 isoform X1 [K04441; EC 2.7.11.24]
- MAPK11 (108539422): mitogen-activated protein kinase 11 [K04441; EC 2.7.11.24]
- AKT3 (108512498): RAC-gamma serine/threonine-protein kinase [K04456; EC 2.7.11.1]
- AKT1 (108521880): LOW QUALITY PROTEIN: RAC-alpha serine/threonine-protein kinase [K04456; EC 2.7.11.1]
- AKT2 (108539069): RAC-beta serine/threonine-protein kinase isoform X1 [K04456; EC 2.7.11.1]
- CHUK (108535077): inhibitor of nuclear factor kappa-B kinase subunit alpha isoform X1 [K04467; EC 2.7.11.10]
- NLK (108539940): serine/threonine-protein kinase NLK [K04468; EC 2.7.11.24]
- EP300 (108528445): LOW QUALITY PROTEIN: histone acetyltransferase p300 [K04498; EC 2.3.1.48]
- CREBBP (108538320): LOW QUALITY PROTEIN: CREB-binding protein [K04498; EC 2.3.1.48]
- SMAD4 (108533135): mothers against decapentaplegic homolog 4 [K04501]
- CCND1 (108538745): G1/S-specific cyclin-D1 [K04503]
- INS (108539226): insulin isoform X1 [K04526]
- INSR (108534554): LOW QUALITY PROTEIN: insulin receptor [K04527; EC 2.7.10.1]
- SOD2 (108516177): superoxide dismutase [Mn], mitochondrial [K04564; EC 1.15.1.1]
- TGFBR1 (108512466): TGF-beta receptor type-1 isoform X1 [K04674; EC 2.7.11.30]
- CDKN2B (108537064): LOW QUALITY PROTEIN: cyclin-dependent kinase 4 inhibitor B [K04685]
- STAT3 (108518318): LOW QUALITY PROTEIN: signal transducer and activator of transcription 3 [K04692]
- TNFSF10 (108540415): tumor necrosis factor ligand superfamily member 10 [K04721]
- ATM (108517380): LOW QUALITY PROTEIN: serine-protein kinase ATM [K04728; EC 2.7.11.1]
- IL7R (108533533): interleukin-7 receptor subunit alpha [K05072]
- IGF1R (108538668): insulin-like growth factor 1 receptor isoform X1 [K05087; EC 2.7.10.1]
- IL6 (108529326): interleukin-6 isoform X1 [K05405]
- IL10 (108535116): interleukin-10 [K05443]
- IGF1 (108543134): insulin-like growth factor I isoform X1 [K05459]
- CCNB1 (108541164): G2/mitotic-specific cyclin-B1 [K05868]
- CDKN2D (108539976): cyclin-dependent kinase 4 inhibitor D isoform X1 [K06623]
- CDKN1B (108530341): cyclin-dependent kinase inhibitor 1B [K06624]
- CDKN1A (108528336): LOW QUALITY PROTEIN: cyclin-dependent kinase inhibitor 1 [K06625]
- 108517680: serine/threonine-protein kinase PLK1-like [K06631; EC 2.7.11.21]
- PLK1 (108538812): LOW QUALITY PROTEIN: serine/threonine-protein kinase PLK1 [K06631; EC 2.7.11.21]
- MDM2 (108532254): E3 ubiquitin-protein ligase Mdm2 isoform X1 [K06643; EC 2.3.2.27]
- 108535938: LOW QUALITY PROTEIN: E3 ubiquitin-protein ligase Mdm2-like [K06643; EC 2.3.2.27]
- IRS2 (108527055): insulin receptor substrate 2 [K07187]
- SLC2A4 (108514300): solute carrier family 2, facilitated glucose transporter member 4 [K07191]
- PRKAA2 (108532936): 5'-AMP-activated protein kinase catalytic subunit alpha-2 [K07198; EC 2.7.11.31]
- PRKAA1 (108544746): 5'-AMP-activated protein kinase catalytic subunit alpha-1 isoform X1 [K07198; EC 2.7.11.31]
- PRKAB2 (108517082): 5'-AMP-activated protein kinase subunit beta-2 [K07199]
- PRKAB1 (108534006): 5'-AMP-activated protein kinase subunit beta-1 isoform X1 [K07199]
- PRKAG3 (108518487): 5'-AMP-activated protein kinase subunit gamma-3 isoform X1 [K07200]
- PRKAG2 (108523111): 5'-AMP-activated protein kinase subunit gamma-2 [K07200]
- PRKAG1 (108543920): 5'-AMP-activated protein kinase subunit gamma-1 isoform X1 [K07200]
- FOXO1 (108514115): forkhead box protein O1 [K07201]
- IKBKB (108540719): inhibitor of nuclear factor kappa-B kinase subunit beta isoform X1 [K07209; EC 2.7.11.10]
- STK11 (108530261): serine/threonine-protein kinase STK11 isoform X1 [K07298; EC 2.7.11.1]
- KRAS (108523748): GTPase KRas isoform X1 [K07827]
- NRAS (108528122): GTPase NRas [K07828]
- ATG12 (108540013): LOW QUALITY PROTEIN: ubiquitin-like protein ATG12 [K08336]
- GABARAP (108514304): gamma-aminobutyric acid receptor-associated protein isoform X1 [K08341]
- 108517211: gamma-aminobutyric acid receptor-associated protein-like 3 [K08341]
- GABARAPL2 (108527415): gamma-aminobutyric acid receptor-associated protein-like 2 [K08341]
- GABARAPL1 (108542138): gamma-aminobutyric acid receptor-associated protein-like 1 [K08341]
- 108545090: gamma-aminobutyric acid receptor-associated protein [K08341]
- ARAF (108530908): serine/threonine-protein kinase A-Raf [K08845; EC 2.7.11.1]
- PLK2 (108531000): serine/threonine-protein kinase PLK2 [K08861; EC 2.7.11.21]
- PLK3 (108535666): serine/threonine-protein kinase PLK3 [K08862; EC 2.7.11.21]
- PLK4 (108544387): serine/threonine-protein kinase PLK4 [K08863; EC 2.7.11.21]
- CSNK1E (108521460): casein kinase I [K08960; EC 2.7.11.1]
- FOXG1 (108544690): forkhead box protein G1 [K09385]
- FOXO3 (108533814): forkhead box protein O3 [K09408]
- CCNG2 (108532471): cyclin-G2 [K10146]
- CCND2 (108536489): G1/S-specific cyclin-D2 [K10151]
- FBXO32 (108517780): F-box protein 25/32 [K10305]
- FBXO25 (108538784): F-box protein 25/32 [K10305]
- RAG1 (108535562): V(D)J recombination-activating protein 1 [K10628; EC 2.3.2.27]
- RAG2 (108535563): recombination-activating protein 2 [K10988]
- SIRT1 (108514897): LOW QUALITY PROTEIN: NAD-dependent protein deacetylase sirtuin-1 [K11411; EC 2.3.1.286]
- SETD7 (108522758): histone-lysine N-methyltransferase SETD7 isoform X1 [K11431; EC 2.1.1.364]
- PRMT1 (108535823): protein arginine N-methyltransferase 1 isoform X1 [K11434; EC 2.1.1.319]
- USP7 (108531140): ubiquitin carboxyl-terminal hydrolase 7 isoform X1 [K11838; EC 3.4.19.12]
- FOXO4 (108532111): forkhead box protein O4 [K12358]
- SGK1 (108531834): serine/threonine-protein kinase Sgk1 isoform X1 [K13302; EC 2.7.11.1]
- SGK2 (108533395): serine/threonine-protein kinase Sgk2 isoform X1 [K13303; EC 2.7.11.1]
- SGK3 (108544905): LOW QUALITY PROTEIN: serine/threonine-protein kinase Sgk3 [K13304; EC 2.7.11.1]
- TGFB1 (108536158): transforming growth factor beta-1 isoform X1 [K13375]
- TGFB2 (108528282): transforming growth factor beta-2 isoform X1 [K13376]
- TGFB3 (108534939): transforming growth factor beta-3 [K13377]
- HOMER3 (108515628): homer protein homolog 3 isoform X1 [K15010]
- HOMER1 (108528904): LOW QUALITY PROTEIN: homer protein homolog 1 [K15010]
- HOMER2 (108543985): homer protein homolog 2 isoform X1 [K15010]
- BNIP3 (108543388): BCL2/adenovirus E1B 19 kDa protein-interacting protein 3 [K15464]
- BCL6 (108530467): B-cell lymphoma 6 protein [K15618]
- IRS1 (108538753): insulin receptor substrate 1 [K16172]
- RBL2 (108531271): LOW QUALITY PROTEIN: retinoblastoma-like protein 2 [K16332]
- BCL2L11 (108518065): LOW QUALITY PROTEIN: bcl-2-like protein 11 [K16341]
- IRS4 (108541574): LOW QUALITY PROTEIN: insulin receptor substrate 4 [K17446]
- KLF2 (108543264): Krueppel-like factor 2 [K17845]
- FOXO6 (108530319): forkhead box protein O6 [K17847]
- AGAP2 (108524394): LOW QUALITY PROTEIN: arf-GAP with GTPase, ANK repeat and PH domain-containing protein 2 [K17848]
- CCNB2 (108544822): G2/mitotic-specific cyclin-B2 [K21770]
- CCNB3 (108538096): G2/mitotic-specific cyclin-B3 [K21771]
- SMAD3 (108514714): mothers against decapentaplegic homolog 3 isoform X1 [K23605]
- DEPP1 (108541954): protein DEPP1 [K27679]
